Pathway: Sulfur relay system - Pongo abelii (Sumatran orangutan)
KEGG pathway pon04122
Organism: Pongo abelii (Sumatran orangutan) (Eukaryotes > Animals > Mammals > Primates)
Derived from the reference map by orthology, which does not show that the pathway is active here.
Class: Genetic Information Processing > Folding, sorting and degradation

Ubiquitin and ubiquitin-like proteins (Ubls) are signalling messengers that control many cellular functions, such as cell proliferation, apoptosis, and DNA repair. It is suggested that Ub-protein modification evolved from prokaryotic sulfurtransfer systems. Molybdenum cofactor (Moco) and thiamin are sulfur-containing cofactors whose biosynthesis includes a key sulfur transfer step that uses unique sulfur carrier proteins, MoaD and ThiS. Ubiquitin, MoaD, and ThiS are all structurally related proteins whose C-termini are activated through adenylation by homologous E1-like enzymes. s2T biosynthesis may share similar chemistry with Moco and thiamin synthesis. In Saccharomyces cerevisiae, Urm1 and Uba4 function as part of a ubl protein conjugation system, though they have sequence homology to bacterial sulfur-transfer enzymes and the ability to function in sulfur transfer.

[Interactions and regulation (reference wiring, genes placed by orthology)]
* NFS1 activates MPST/TST.
* MPST/TST activates MOCS3.
* CTU1 activates CTU2.
* NFS1 activates MOCS3.
* URM1 activates MOCS3.

[Genes]
* MPST (100458160): 3-mercaptopyruvate sulfurtransferase isoform X1 [K01011; EC 2.8.1.1, 2.8.1.2]
* TST (100459255): thiosulfate sulfurtransferase [K01011; EC 2.8.1.1, 2.8.1.2]
* NFS1 (100174307): cysteine desulfurase, mitochondrial [K04487; EC 2.8.1.7]
* MOCS3 (100448283): adenylyltransferase and sulfurtransferase MOCS3 [K11996; EC 2.7.7.80, 2.8.1.11]
* URM1 (100454338): ubiquitin-related modifier 1 isoform X1 [K12161]
* CTU1 (100439187): cytoplasmic tRNA 2-thiolation protein 1 [K14168; EC 2.7.7.-]
* CTU2 (100454493): cytoplasmic tRNA 2-thiolation protein 2 [K14169]
